MapMan bin: RNA processing > messenger ribonucleoparticle (mRNP) export > mRNP remodeling > ATP-dependent helicase (DBP5/LOS4)
Species: Ceratophyllum demersum
Database: MapMan bin assignment (PLAZA 5.0)
Identifier: 16.10.3.1
Parent bin: RNA processing > messenger ribonucleoparticle (mRNP) export > mRNP remodeling

Genes assigned to this bin (2):
- CDE02G4375
- CDE06G0451
